Pathway: Glycine, serine and threonine metabolism - Methylomarinum roseum
KEGG pathway mech00260
Organism: Methylomarinum roseum (Prokaryotes > Bacteria > other Gammaproteobacteria > Methylomarinum)
Genes are placed on KEGG's reference pathway by orthology. The organism may not use every step.
Class: Metabolism > Amino acid metabolism

Serine is derived from 3-phospho-D-glycerate, an intermediate of glycolysis, and glycine is derived from serine. Threonine is an essential amino acid, which animals cannot synthesize. In bacteria and plants, threonine is derived from aspartate.

Threonine biosynthesis, aspartate => homoserine => threonine (module M00018, complete in this genome)
1) L-Aspartate => 4-Phospho-L-aspartate. ATP + L-Aspartate <=> ADP + 4-Phospho-L-aspartate (R00480, EC 2.7.2.4). Catalysed by aspartate kinase: Q9L42_005595, Q9L42_007070, Q9L42_008110.
2) 4-Phospho-L-aspartate => L-Aspartate 4-semialdehyde. L-Aspartate 4-semialdehyde + Orthophosphate + NADP+ <=> 4-Phospho-L-aspartate + NADPH + H+ (R02291, EC 1.2.1.11). Catalysed by aspartate-semialdehyde dehydrogenase: Q9L42_019845.
3) L-Aspartate 4-semialdehyde <=> L-Homoserine. L-Homoserine + NAD+ <=> L-Aspartate 4-semialdehyde + NADH + H+ (R01773, EC 1.1.1.3). Catalysed by homoserine dehydrogenase: Q9L42_013175. Alternatively: L-Homoserine + NADP+ <=> L-Aspartate 4-semialdehyde + NADPH + H+ (R01775, EC 1.1.1.3). Catalysed by homoserine dehydrogenase: Q9L42_013175.
4) L-Homoserine => O-Phospho-L-homoserine. ATP + L-Homoserine <=> ADP + O-Phospho-L-homoserine (R01771, EC 2.7.1.39). Catalysed by homoserine kinase type II: Q9L42_004985.
5) O-Phospho-L-homoserine => L-Threonine. O-Phospho-L-homoserine + H2O <=> L-Threonine + Orthophosphate (R01466, EC 4.2.3.1). Catalysed by threonine synthase: thrC (Q9L42_013180).

Ectoine biosynthesis, aspartate => ectoine (module M00033, complete in this genome)
1) L-Aspartate => 4-Phospho-L-aspartate. Reaction R00480 (Q9L42_005595, Q9L42_007070, Q9L42_008110), as in step 1 of module M00018.
2) 4-Phospho-L-aspartate => L-Aspartate 4-semialdehyde. Reaction R02291 (Q9L42_019845), as in step 2 of module M00018.
3) L-Aspartate 4-semialdehyde => L-2,4-Diaminobutanoate. L-Glutamate + L-Aspartate 4-semialdehyde <=> 2-Oxoglutarate + L-2,4-Diaminobutanoate (R06977, EC 2.6.1.76). Catalysed by diaminobutyrate-2-oxoglutarate transaminase: ectB (Q9L42_005590), ectB (Q9L42_007050), Q9L42_007585, Q9L42_007755.
4) L-2,4-Diaminobutanoate => N(gamma)-Acetyldiaminobutyrate. L-2,4-Diaminobutanoate + Acetyl-CoA <=> N(gamma)-Acetyldiaminobutyrate + CoA (R06978, EC 2.3.1.178). Catalysed by L-2,4-diaminobutyric acid acetyltransferase: ectA (Q9L42_005585), ectA (Q9L42_007045).
5) N(gamma)-Acetyldiaminobutyrate => Ectoine. N(gamma)-Acetyldiaminobutyrate <=> H2O + Ectoine (R06979, EC 4.2.1.108). Catalysed by L-ectoine synthase: Q9L42_007055.

Serine biosynthesis, glycerate-3P => serine (module M00020, complete in this genome)
1) 3-Phospho-D-glycerate <=> 3-Phosphonooxypyruvate. 3-Phospho-D-glycerate + NAD+ <=> 3-Phosphonooxypyruvate + NADH + H+ (R01513, EC 1.1.1.95). Catalysed by D-3-phosphoglycerate dehydrogenase / 2-oxoglutarate reductase: serA (Q9L42_019620).
2) 3-Phosphonooxypyruvate <=> O-Phospho-L-serine. O-Phospho-L-serine + 2-Oxoglutarate <=> 3-Phosphonooxypyruvate + L-Glutamate (R04173, EC 2.6.1.52). Catalysed by phosphoserine aminotransferase: serC (Q9L42_015460).
3) O-Phospho-L-serine => L-Serine. O-Phospho-L-serine + H2O <=> L-Serine + Orthophosphate (R00582, EC 3.1.3.3). Catalysed by phosphoserine phosphatase: Q9L42_019615.

Glycine cleavage system (module M00621, complete in this genome)
1) Glycine + Lipoylprotein <=> [Protein]-S8-aminomethyldihydrolipoyllysine + CO2 (R03425, EC 1.4.4.2). Catalysed by glycine cleavage system P protein (glycine dehydrogenase): gcvP (Q9L42_014385).
2) [Protein]-S8-aminomethyldihydrolipoyllysine + Tetrahydrofolate <=> Dihydrolipoylprotein + 5,10-Methylenetetrahydrofolate + Ammonia (R04125, EC 2.1.2.10). Catalysed by glycine cleavage system T protein (aminomethyltransferase): gcvT (Q9L42_014380).
3) Dihydrolipoylprotein => Lipoylprotein. Dihydrolipoylprotein + NAD+ <=> Lipoylprotein + NADH + H+ (R03815, EC 1.8.1.4). Catalysed by dihydrolipoyl dehydrogenase: Q9L42_001000, lpdA (Q9L42_009205), lpdA (Q9L42_017435).
4) From the substrate of step 2: Glycine + Tetrahydrofolate => Ammonia + 5,10-Methylenetetrahydrofolate. Glycine + Tetrahydrofolate + NAD+ <=> 5,10-Methylenetetrahydrofolate + Ammonia + CO2 + NADH + H+ (R01221, EC 1.4.1.27). Catalysed by glycine cleavage system P protein (glycine dehydrogenase): gcvP; dihydrolipoyl dehydrogenase: Q9L42_001000, lpdA; glycine cleavage system T protein (aminomethyltransferase): gcvT; glycine cleavage system H protein: gcvH (Q9L42_001970).

Further reactions
Glycine <=> L-Serine. 5,10-Methylenetetrahydrofolate + Glycine + H2O <=> Tetrahydrofolate + L-Serine (R00945, EC 2.1.2.1). Catalysed by glycine hydroxymethyltransferase: glyA (Q9L42_001155).
L-Serine => Pyruvate. L-Serine <=> Pyruvate + Ammonia (R00220, EC 4.3.1.17, 4.3.1.19). Catalysed by L-serine dehydratase: Q9L42_005900; threonine dehydratase: ilvA (Q9L42_002420).
Ectoine => 5-Hydroxyectoine. Ectoine + 2-Oxoglutarate + Oxygen <=> 5-Hydroxyectoine + Succinate + CO2 (R08050, EC 1.14.11.55). Catalysed by ectoine hydroxylase: thpD (Q9L42_007060).
L-Threonine <=> Glycine. L-Threonine <=> Glycine + Acetaldehyde (R00751, EC 4.1.2.48). Catalysed by threonine aldolase: Q9L42_011970.
Glycine <=> L-2-Amino-3-oxobutanoic acid. Acetyl-CoA + Glycine <=> CoA + L-2-Amino-3-oxobutanoic acid (R00371, EC 2.3.1.29). Catalysed by glycine C-acetyltransferase: Q9L42_009245.
Glycine <=> Glyoxylate. Glycine + 2-Oxoglutarate <=> Glyoxylate + L-Glutamate (R00372, EC 2.6.1.44). Catalysed by alanine-glyoxylate transaminase / serine-glyoxylate transaminase / serine-pyruvate transaminase: Q9L42_001120.
Glycine <=> L-Allothreonine. L-Allothreonine <=> Glycine + Acetaldehyde (R06171, EC 4.1.2.48). Catalysed by threonine aldolase: Q9L42_011970.
L-Threonine => 2-Oxobutanoate. L-Threonine <=> 2-Oxobutanoate + Ammonia (R00996, EC 4.3.1.19). Catalysed by threonine dehydratase: ilvA.
L-Serine <=> Hydroxypyruvate. L-Serine + Pyruvate <=> Hydroxypyruvate + L-Alanine (R00585, EC 2.6.1.51). Catalysed by alanine-glyoxylate transaminase / serine-glyoxylate transaminase / serine-pyruvate transaminase: Q9L42_001120.
L-Serine <=> Glycine. L-Serine + Glyoxylate <=> Hydroxypyruvate + Glycine (R00588, EC 2.6.1.45). Catalysed by alanine-glyoxylate transaminase / serine-glyoxylate transaminase / serine-pyruvate transaminase: Q9L42_001120.
L-Serine => Phosphatidylserine. CDP-diacylglycerol + L-Serine <=> CMP + Phosphatidylserine (R01800, EC 2.7.8.8). Catalysed by CDP-diacylglycerol---serine O-phosphatidyltransferase: pssA (Q9L42_008955).
L-Serine => L-Tryptophan. L-Serine + Indoleglycerol phosphate <=> L-Tryptophan + D-Glyceraldehyde 3-phosphate + H2O (R02722, EC 4.2.1.20). Catalysed by tryptophan synthase alpha chain: trpA (Q9L42_011675); tryptophan synthase beta chain: trpB (Q9L42_011670).
D-Glycerate => 2-Phospho-D-glycerate. D-Glycerate + ATP <=> 2-Phospho-D-glycerate + ADP (R08572, EC 2.7.1.165). Catalysed by glycerate 2-kinase: Q9L42_001150.
2-Phospho-D-glycerate <=> 3-Phospho-D-glycerate (R01518, EC 5.4.2.12). Catalysed by 2,3-bisphosphoglycerate-independent phosphoglycerate mutase: gpmI (Q9L42_006445).

Modules complete in this genome
Serine biosynthesis, glycerate-3P => serine (M00020)
Ectoine biosynthesis, aspartate => ectoine (M00033)
Threonine biosynthesis, aspartate => homoserine => threonine (M00018)
Glycine cleavage system (M00621)
